# Carbon fixation in photosynthetic organisms - Thermaerobacter sp. FW80
KEGG pathway thef00710
Organism: Thermaerobacter sp. FW80 (Prokaryotes > Bacteria > Clostridia > Thermaerobacter)
Projected from a reference pathway through KEGG orthologs, so not all of it need apply to this organism.
Class: Metabolism > Energy metabolism

## CAM (Crassulacean acid metabolism), dark (module M00168, complete in this genome)
1. Phosphoenolpyruvate + CO2 => Oxaloacetate. Orthophosphate + Oxaloacetate <=> H2O + Phosphoenolpyruvate + CO2 (R00345, EC 4.1.1.31). Catalysed by phosphoenolpyruvate carboxylase: E1B22_00155.
2. Oxaloacetate => (S)-Malate. (S)-Malate + NAD+ <=> Oxaloacetate + NADH + H+ (R00342, EC 1.1.1.37). Catalysed by malate dehydrogenase: mdh (E1B22_09965).

## Reductive pentose phosphate cycle (Calvin cycle) (module M00165, partly present)
1. CO2 + D-Ribulose 1,5-bisphosphate => 3-Phospho-D-glycerate. Reaction R00024. No gene is listed for this step.
2. 3-Phospho-D-glycerate => 3-Phospho-D-glyceroyl phosphate. ATP + 3-Phospho-D-glycerate <=> ADP + 3-Phospho-D-glyceroyl phosphate (R01512, EC 2.7.2.3). Catalysed by phosphoglycerate kinase: E1B22_02965.
3. 3-Phospho-D-glyceroyl phosphate => D-Glyceraldehyde 3-phosphate. D-Glyceraldehyde 3-phosphate + Orthophosphate + NAD+ <=> 3-Phospho-D-glyceroyl phosphate + NADH + H+ (R01061, EC 1.2.1.12). Catalysed by glyceraldehyde 3-phosphate dehydrogenase (phosphorylating): gap (E1B22_02970).
4. D-Glyceraldehyde 3-phosphate <=> Glycerone phosphate (R01015, EC 5.3.1.1). Catalysed by triosephosphate isomerase (TIM): E1B22_02960.
5. D-Glyceraldehyde 3-phosphate + Glycerone phosphate => D-Fructose 1,6-bisphosphate. D-Fructose 1,6-bisphosphate <=> Glycerone phosphate + D-Glyceraldehyde 3-phosphate (R01068, EC 4.1.2.13). Catalysed by fructose-bisphosphate aldolase, class II: E1B22_05955.
6. D-Fructose 1,6-bisphosphate => D-Fructose 6-phosphate. D-Fructose 1,6-bisphosphate + H2O <=> D-Fructose 6-phosphate + Orthophosphate (R00762, EC 3.1.3.11). Catalysed by fructose-1,6-bisphosphatase II: glpX (E1B22_05960).
7. D-Fructose 6-phosphate + D-Glyceraldehyde 3-phosphate <=> D-Erythrose 4-phosphate + D-Xylulose 5-phosphate (R01067, EC 2.2.1.1). Catalysed by transketolase: E1B22_01295, E1B22_01300.
8. D-Erythrose 4-phosphate + Glycerone phosphate => Sedoheptulose 1,7-bisphosphate. Sedoheptulose 1,7-bisphosphate <=> Glycerone phosphate + D-Erythrose 4-phosphate (R01829, EC 4.1.2.13). Catalysed by fructose-bisphosphate aldolase, class II: E1B22_05955.
9. From the product of step 7: D-Erythrose 4-phosphate + D-Fructose 6-phosphate => Sedoheptulose 7-phosphate + D-Glyceraldehyde 3-phosphate. Sedoheptulose 7-phosphate + D-Glyceraldehyde 3-phosphate <=> D-Erythrose 4-phosphate + D-Fructose 6-phosphate (R08575, EC 2.2.1.2). Catalysed by transaldolase: fsa (E1B22_04320).
10. From the product of step 8: Sedoheptulose 1,7-bisphosphate => Sedoheptulose 7-phosphate. Reaction R01845. No gene is listed for this step.
11. Sedoheptulose 7-phosphate + D-Glyceraldehyde 3-phosphate <=> D-Ribose 5-phosphate + D-Xylulose 5-phosphate (R01641, EC 2.2.1.1). Catalysed by transketolase: E1B22_01295, E1B22_01300.
12. D-Ribose 5-phosphate <=> D-Ribulose 5-phosphate (R01056, EC 5.3.1.6). Catalysed by ribose 5-phosphate isomerase B: rpiB (E1B22_04360).
13. From the product of step 11: D-Xylulose 5-phosphate => D-Ribulose 5-phosphate. D-Ribulose 5-phosphate <=> D-Xylulose 5-phosphate (R01529, EC 5.1.3.1). Catalysed by ribulose-phosphate 3-epimerase: rpe (E1B22_08305).
14. D-Ribulose 5-phosphate => D-Ribulose 1,5-bisphosphate. Reaction R01523. No gene is listed for this step.

## Further reactions
* Pyruvate => Phosphoenolpyruvate. ATP + Pyruvate + Orthophosphate <=> AMP + Phosphoenolpyruvate + Diphosphate (R00206, EC 2.7.9.1). Catalysed by pyruvate, orthophosphate dikinase: E1B22_02465.
* Oxaloacetate => Phosphoenolpyruvate. ATP + Oxaloacetate <=> ADP + Phosphoenolpyruvate + CO2 (R00341, EC 4.1.1.49). Catalysed by phosphoenolpyruvate carboxykinase (ATP): pckA (E1B22_01095).

## Modules complete in this genome
* CAM (Crassulacean acid metabolism), dark (M00168)
